Organism: Bordetella pertussis Tohama I. Proteins placed by automatic annotation (unreviewed entries).

Member: pyruvate, water dikinase (EC 2.7.9.2). Genes: ppsA (BP1436, Q7VYB3)
  pyruvate + ATP + H2O = phosphoenolpyruvate + AMP + phosphate + 2 H(+) [RHEA:11364]

Pathway: gluconeogenesis (carbohydrate biosynthesis) in Bordetella pertussis Tohama I.
